D-ribose 5-phosphate biosynthesis in Methanococcoides methylutens

Class: Carbohydrate biosynthesis. Proteins placed by automatic annotation (unreviewed entries).

Member: 5,6,7,8-tetrahydromethanopterin hydro-lyase (EC 4.2.1.147); 3-hexulose-6-phosphate synthase (EC 4.1.2.43). Genes: fae-hps (LI82_03665, A0A099T4S1)
  5,6,7,8-tetrahydromethanopterin + formaldehyde = 5,10-methylenetetrahydromethanopterin + H2O [RHEA:24678]
  D-ribulose 5-phosphate + formaldehyde = D-arabino-hex-3-ulose 6-phosphate [RHEA:25201]
